A KEGG organism pathway
Organism: Mucilaginibacter xinganensis (Prokaryotes > Bacteria > Bacteroidota > Mucilaginibacter)
Genes are placed on KEGG's reference pathway by orthology. The organism may not use every step.

Reactions
2,5-Dichloro-carboxymethylenebut-2-en-4-olide => 2,5-Dichloro-4-oxohex-2-enedioate. 2,5-Dichloro-carboxymethylenebut-2-en-4-olide + H2O <=> 2,5-Dichloro-4-oxohex-2-enedioate (R06835, EC 3.1.1.45). Catalysed by carboxymethylenebutenolidase: MuYL_1560, MuYL_2326.
Chloroacetic acid => Glycolate. Chloroacetic acid + H2O <=> Glycolate + Hydrochloric acid (R05287, EC 3.8.1.2). Catalysed by 2-haloacid dehalogenase: MuYL_1537.
cis-2-Chloro-4-carboxymethylenebut-2-en-1,4-olide => 2-Chloromaleylacetate. cis-2-Chloro-4-carboxymethylenebut-2-en-1,4-olide + H2O <=> 2-Chloromaleylacetate (R05511, EC 3.1.1.45). Catalysed by carboxymethylenebutenolidase: MuYL_1560, MuYL_2326.
trans-4-Carboxymethylenebut-2-en-4-olide => 2-Maleylacetate. trans-4-Carboxymethylenebut-2-en-4-olide + H2O <=> 2-Maleylacetate (R06838, EC 3.1.1.45). Catalysed by carboxymethylenebutenolidase: MuYL_1560, MuYL_2326.
cis-4-Carboxymethylenebut-2-en-4-olide => 2-Maleylacetate. cis-4-Carboxymethylenebut-2-en-4-olide + H2O <=> 2-Maleylacetate (R03893, EC 3.1.1.45). Catalysed by carboxymethylenebutenolidase: MuYL_1560, MuYL_2326.
Protoanemonin => cis-Acetylacrylate. Protoanemonin + H2O <=> cis-Acetylacrylate (R05510, EC 3.1.1.45). Catalysed by carboxymethylenebutenolidase: MuYL_1560, MuYL_2326.
4-Chlorocatechol => 5-Chloro-2-hydroxymuconic semialdehyde. 4-Chlorocatechol + Oxygen <=> 5-Chloro-2-hydroxymuconic semialdehyde (R05406, EC 1.13.11.2). Catalysed by catechol 2,3-dioxygenase: MuYL_1370.
2,3,5-Trichlorodienelactone => 2,3,5-Trichloromaleylacetate. 2,3,5-Trichlorodienelactone + H2O <=> 2,3,5-Trichloromaleylacetate (R09136, EC 3.1.1.45). Catalysed by carboxymethylenebutenolidase: MuYL_1560, MuYL_2326.

The pathway described above: Chlorocyclohexane and chlorobenzene degradation - Mucilaginibacter xinganensis
KEGG pathway muc00361
Class: Metabolism > Xenobiotics biodegradation and metabolism
